Aminobenzoate degradation in Nasonia vitripennis
Subsystem of Path2Models BMID000000141011, a genome-scale metabolic model of Nasonia vitripennis. It holds 1 reaction and 2 genes.
The model assigns no subsystems; reactions are grouped by the KEGG pathway of their KEGG reaction, so a group may be only a fragment of its pathway. Arrows are two-way because the pipeline did not curate directions.

reaction | equation | compartment | EC | gene rule | PMID
MNXR1863_i: (S)-3-Hydroxybutanoyl-CoA hydro-lyase | H2O + crotonoyl-CoA(4-) ⇌ (S)-3-hydroxybutanoyl-CoA(4-) | intracellular | 4.2.1.-, 4.2.1.116, 4.2.1.17, 4.2.1.55 | Echs1 or Mtpalpha | -

Genes: Echs1, Mtpalpha